Nitrate reduction (assimilation) in Microbacterium aurum

Class: Nitrogen metabolism. Proteins placed by automatic annotation (unreviewed entries).

Member: assimilatory sulfite reductase (ferredoxin) (EC 1.8.7.1). Genes: BOH66_05785 (A0A1P8UC90)
  hydrogen sulfide + 6 oxidized [2Fe-2S]-[ferredoxin] + 3 H2O = sulfite + 6 reduced [2Fe-2S]-[ferredoxin] + 7 H(+) [RHEA:23132]
